abscisic acid biosynthesis

Organism: Triticum urartu
Source: WheataCyc enzyme list, placed on PMN pathways by enzyme name (computationally predicted pathway/genome database)

Identifier: PWY-695
Synonyms: ABA synthesis
Pathway class: Abscisic Acid Biosynthesis
Linked pathways: 2-cis-abscisate -> abscisic acid degradation to phaseic acid -> abscisic acid degradation by glucosylation
Expected taxonomic range: Embryophyta
Evidence in the reference record: experimental
References: PMID 15862093, 12692318

Summary (from the reference record of this pathway):
Abscisic acid was initially thought to induce abscission of leaves. Now, however, abscission is known to be regulated by ethylene. Accumulation of ABA during seed development has been associated with maturation of the seed, development of desiccation tolerance and suppression of vivipary. Rapid increases of ABA has also been linked to water stress-induced closure of stomata. (Buchanan et al, Biochemistry and Molecular Biology of Plants).

Steps:
1. violaxanthin => trans-neoxanthin (EC 5.3.99.9; RXN1F-155)
   no enzyme is linked to this step in the database
2. trans-neoxanthin => 9'-cis-neoxanthin (EC 5.2.1; RXN-8074)
   no enzyme is linked to this step in the database
3. 9'-cis-neoxanthin + dioxygen => 2-cis,4-trans-xanthoxin + (3S,5R,6R)-3,5-dihydroxy-6,7-didehydro-5,6-dihydro-12'-apo-β-caroten-12'-al (EC 1.13.11.51; RXN-698)
   enzyme: 9-cis-epoxycarotenoid dioxygenase, encoded by TuG1812S0000906000.01, TuG1812S0001441800.01, TuG1812G0400003364.01, TuG1812G0600003004.01, TuG1812G0500000375.01, TuG1812G0200002343.01
4. 2-cis,4-trans-xanthoxin + NAD+ => (+)-cis-abscisic aldehyde + NADH + H+ (EC 1.1.1.288; 1.1.1.288-RXN)
   enzyme: xanthoxin dehydrogenase, encoded by TuG1812G0700004156.01, TuG1812G0400002263.01, TuG1812G0200000890.01, TuG1812G0200000891.01, TuG1812G0200000892.01, TuG1812G0500004817.01, TuG1812G0100000555.01
5. (+)-cis-abscisic aldehyde + H2O + dioxygen => H+ + 2-cis-abscisate + hydrogen peroxide (EC 1.2.3.14; 1.2.3.14-RXN)
   no enzyme is linked to this step in the database

Genes (13): TuG1812S0000906000.01, TuG1812S0001441800.01, TuG1812G0400003364.01, TuG1812G0600003004.01, TuG1812G0500000375.01, TuG1812G0200002343.01, TuG1812G0700004156.01, TuG1812G0400002263.01, TuG1812G0200000890.01, TuG1812G0200000891.01, TuG1812G0200000892.01, TuG1812G0500004817.01, TuG1812G0100000555.01
